Histidine biosynthesis in Seonamhaeicola S2-3

Genome GCF_001971785.1 (Bacteroidota); 10 of 11 orthologous groups present.

- PrsA, Phosphoribosylpyrophosphate synthetase (COG0462; EC 2.7.6.1): BWZ22_RS05985 (WP_076698647.1, 313 aa)
  D-ribose 5-phosphate + ATP = 5-phospho-alpha-D-ribose 1-diphosphate + AMP + H(+)
- HisG, ATP phosphoribosyltransferase (COG0040; EC 2.4.2.17): BWZ22_RS14560 (WP_076701289.1, 285 aa)
  1-(5-phospho-beta-D-ribosyl)-ATP + diphosphate = 5-phospho-alpha-D-ribose 1-diphosphate + ATP
- HisI2, Phosphoribosyl-ATP pyrophosphohydrolase (COG0140; EC 3.6.1.31): BWZ22_RS14520 (WP_232225188.1, 197 aa)
  1-(5-phospho-beta-D-ribosyl)-ATP + H2O = 1-(5-phospho-beta-D-ribosyl)-5'-AMP + diphosphate + H(+)
- HisI1, Phosphoribosyl-AMP cyclohydrolase (COG0139; EC 3.5.4.19): BWZ22_RS14520 (WP_232225188.1, 197 aa)
  1-(5-phospho-beta-D-ribosyl)-5'-AMP + H2O = 1-(5-phospho-beta-D-ribosyl)-5-[(5-phospho-beta-D-ribosylamino)methylideneamino]imidazole-4-carboxamide
- HisA, Phosphoribosylformimino-5-aminoimidazole carboxamide ribonucleotide (ProFAR) isomerase (COG0106; EC 5.3.1.16): BWZ22_RS14530 (WP_076701273.1, 247 aa)
  1-(5-phospho-beta-D-ribosyl)-5-[(5-phospho-beta-D-ribosylamino)methylideneamino]imidazole-4-carboxamide = 5-[(5-phospho-1-deoxy-D-ribulos-1-ylimino)methylamino]-1-(5-phospho-beta-D-ribosyl)imidazole-4-carboxamide
- HisF, Imidazole glycerol-phosphate, synthase subunit (COG0107; EC 4.3.2.10): BWZ22_RS14525 (WP_076701270.1, 251 aa)
  5-[(5-phospho-1-deoxy-D-ribulos-1-ylimino)methylamino]-1-(5-phospho-beta-D-ribosyl)imidazole-4-carboxamide + L-glutamine = D-erythro-1-(imidazol-4-yl)glycerol 3-phosphate + 5-amino-1-(5-phospho-beta-D-ribosyl)imidazole-4-carboxamide + L-glutamate + H(+)
- HisH, Imidazole glycerol-phosphate synthase, glutamine amidotransferase subunit (COG0118; EC 4.3.2.10): BWZ22_RS14540 (WP_076701278.1, 193 aa)
  5-[(5-phospho-1-deoxy-D-ribulos-1-ylimino)methylamino]-1-(5-phospho-beta-D-ribosyl)imidazole-4-carboxamide + L-glutamine = D-erythro-1-(imidazol-4-yl)glycerol 3-phosphate + 5-amino-1-(5-phospho-beta-D-ribosyl)imidazole-4-carboxamide + L-glutamate + H(+)
- HisB2, Imidazole glycerol-phosphate dehydratase (COG0131; EC 4.2.1.19): BWZ22_RS14545 (WP_076701280.1, 379 aa)
  D-erythro-1-(imidazol-4-yl)glycerol 3-phosphate = 3-(imidazol-4-yl)-2-oxopropyl phosphate + H2O
- HisB1/GmhB, Histidinol phosphatase, HAD superfamily (COG0241; EC 3.1.3.15): BWZ22_RS14545 (WP_076701280.1, 379 aa)
  L-histidinol phosphate + H2O = L-histidinol + phosphate
- HisD, Histidinol dehydrogenase (COG0141; EC 1.1.1.23): BWZ22_RS14555 (WP_076701286.1, 427 aa)
  L-histidinol + 2 NAD(+) + H2O = L-histidine + 2 NADH + 3 H(+)
Not found in this genome: HIS2 (COG1387)
